Organism: Terrapene triunguis. Proteins placed by automatic annotation (unreviewed entries).

Member: succinate-semialdehyde dehydrogenase (NAD(+)) (EC 1.2.1.24); succinate-semialdehyde dehydrogenase [NAD(P)(+)] (EC 1.2.1.16). Genes: ALDH5A1 (A0A674I0G7)
  succinate semialdehyde + NAD(+) + H2O = succinate + NADH + 2 H(+) [RHEA:13217]

Pathway: 4-aminobutanoate degradation (amino-acid degradation) in Terrapene triunguis.
